MapMan bin: RNA processing > RNA modification > acetylation
Species: Calamus simplicifolius
Database: MapMan bin assignment (PLAZA 5.0)
Identifier: 16.5.9
Parent bin: RNA processing > RNA modification
Child terms with annotated genes: RNA processing > RNA modification > acetylation > tRNA/rRNA cytidine acetyltransferase (1); RNA processing > RNA modification > acetylation > adaptor protein (1)

RNA processing > RNA modification > acetylation > tRNA/rRNA cytidine acetyltransferase (1):
CALSI_Maker00032395

RNA processing > RNA modification > acetylation > adaptor protein (1):
CALSI_Maker00039201
